UMP biosynthesis via de novo pathway in Anaerotignum lactatifermentans DSM 14214

Class: Pyrimidine metabolism. Proteins placed by automatic annotation (unreviewed entries).

Sub-pathway: (S)-dihydroorotate from bicarbonate
Step 1 of 3: carbamoyl-phosphate synthase (glutamine-hydrolyzing) (EC 6.3.5.5); glutaminase (EC 3.5.1.2). Genes: carA (SAMN02745138_01839, A0A1M6T0S0)
  hydrogencarbonate + L-glutamine + 2 ATP + H2O = carbamoyl phosphate + L-glutamate + 2 ADP + phosphate + 2 H(+) [RHEA:18633]
  L-glutamine + H2O = L-glutamate + NH4(+) [RHEA:15889]
Step 1 of 3: carbamoyl-phosphate synthase (glutamine-hydrolyzing) (EC 6.3.5.5); carbamoyl-phosphate synthase (ammonia) (EC 6.3.4.16). Genes: carB (SAMN02745138_01840, A0A1M6T0T1), carB (SAMN02745138_02223, A0A1M6UR16)
  hydrogencarbonate + L-glutamine + 2 ATP + H2O = carbamoyl phosphate + L-glutamate + 2 ADP + phosphate + 2 H(+) [RHEA:18633]
  hydrogencarbonate + NH4(+) + 2 ATP = carbamoyl phosphate + 2 ADP + phosphate + 2 H(+) [RHEA:18029]
Step 2 of 3: aspartate carbamoyltransferase (EC 2.1.3.2). Genes: pyrB (SAMN02745138_02218, A0A1M6UQI2), pyrB (SAMN02745138_02798, A0A1M6XJ94)
  carbamoyl phosphate + L-aspartate = N-carbamoyl-L-aspartate + phosphate + H(+) [RHEA:20013]
Step 3 of 3: dihydroorotase (EC 3.5.2.3). Genes: pyrC (SAMN02745138_02224, A0A1M6UR27), pyrC (SAMN02745138_02797, A0A1M6XIR4)
  (S)-dihydroorotate + H2O = N-carbamoyl-L-aspartate + H(+) [RHEA:24296]

Sub-pathway: orotate from (S)-dihydroorotate (NAD(+) route)
Step 1 of 1: dihydroorotate dehydrogenase (NAD(+)) (EC 1.3.1.14). Genes: pyrD (SAMN02745138_02221, A0A1M6UQN8)
  (S)-dihydroorotate + NAD(+) = orotate + NADH + H(+) [RHEA:13513]
  (S)-dihydroorotate + A = orotate + AH2 [RHEA:18073]

Sub-pathway: UMP from orotate
Step 1 of 2: orotate phosphoribosyltransferase (EC 2.4.2.10). Genes: pyrE (SAMN02745138_02219, A0A1M6UQT4)
  orotidine 5'-phosphate + diphosphate = orotate + 5-phospho-alpha-D-ribose 1-diphosphate [RHEA:10380]
Step 2 of 2: orotidine-5'-phosphate decarboxylase (EC 4.1.1.23). Genes: pyrF (SAMN02745138_02220, A0A1M6UQQ3)
  orotidine 5'-phosphate + H(+) = UMP + CO2 [RHEA:11596]

Not placed at a step:
Other members. Genes: pyrK (SAMN02745138_02222, A0A1M6UR05)
